Phosphotransferase system (PTS) - Sphingomonas lutea
KEGG pathway slut02060
Organism: Sphingomonas lutea (Prokaryotes > Bacteria > Alphaproteobacteria > Sphingomonas)
Projected from a reference pathway through KEGG orthologs, so not all of it need apply to this organism.
Class: Environmental Information Processing > Membrane transport

The phosphoenolpyruvate (PEP)-dependent phosphotransferase system (PTS) is a major mechanism used by bacteria for uptake of carbohydrates, particularly hexoses, hexitols, and disaccharides, where the source of energy is from PEP. The PTS consists of two general components, enzyme I (EI) and histidine phosphocarrier protein (HPr), and of membrane-bound sugar specific permeases (enzymes II). Each enzyme II (EII) complex consists of one or two hydrophobic integral membrane domains (domains C and D) and two hydrophilic domains (domains A and B). EII complexes may exist as distinct proteins or as a single multidomain protein. The PTS catalyzes the uptake of carbohydrates and their conversion into their respective phosphoesters during transport. There are four successive phosphoryl transfers in the PTS. Initial autophosphorylation of EI, using PEP as a substrate, is followed by transfer of the phosphoryl group from EI to HPr. EIIA catalyzes the self-phosphoryl transfer from HPr after which the phosphoryl group is transferred to histidine or cysteine residues of EIIB. The sugar is transported through the membrane-bound EIIC and is phosphorylated by the appropriate sugar-specific EIIB.

## Interactions and regulation (reference wiring, genes placed by orthology)
  Key: -> activation, -| inhibition, => induced expression, =| repressed expression, --- binding, -+- dissociation, ..> indirect effect, -/- lost interaction, ... state change.
  H9L13_08605 [ptsH] -> H9L13_08600 [manXa] (phosphorylation)
  H9L13_08600 [manXa] is linked to D-Mannose 6-phosphate (relation type not given)
  D-Mannose is linked to H9L13_08600 [manXa] (relation type not given)
  Nitrogen is linked to H9L13_01540 [ptsN] (relation type not given)

## Genes
  H9L13_01540: PTS sugar transporter subunit IIA [K02806; EC 2.7.1.-]
  ptsP (H9L13_03790): phosphoenolpyruvate--protein phosphotransferase [K08484; EC 2.7.3.9]
  H9L13_08600: PTS sugar transporter subunit IIA [K02793; EC 2.7.1.191]
  H9L13_08605: HPr family phosphocarrier protein [K02784]

## Compounds on the reference map, across all species
Pyruvate; D-Glucose; Ascorbate; Phosphoenolpyruvate; Sucrose; D-Glucose 6-phosphate; D-Fructose; D-Galactose; N-Acetyl-D-glucosamine; D-Mannose; Cellobiose; Maltose; Lactose; D-Mannose 6-phosphate; D-Glucosamine; D-Glucosamine 6-phosphate; D-Fructose 1,6-bisphosphate; N-Acetyl-D-glucosamine 6-phosphate; Mannitol; D-Mannitol 1-phosphate; alpha,alpha'-Trehalose 6-phosphate; Nitrogen; D-Sorbitol; alpha,alpha-Trehalose; D-Fructose 1-phosphate; Sorbitol 6-phosphate; D-Galactose 6-phosphate; N-Acetyl-D-galactosamine; Salicin; Sorbose; Chitobiose; Galactitol; D-Glucoside; D-Galactosamine; N-Acetylmuramate; Sorbose 1-phosphate; Maltose 6'-phosphate; 2-Amino-2-deoxy-D-gluconate; 6-Phospho-beta-D-glucosyl-(1,4)-D-glucose; Lactose 6'-phosphate; Arbutin; Arbutin 6-phosphate; Salicin 6-phosphate; Galactitol 1-phosphate; N-Acetyl-D-galactosamine 6-phosphate; D-Galactosamine 6-phosphate; 2-O-(alpha-D-Mannosyl)-D-glycerate; L-Ascorbate 6-phosphate; Fructoselysine; Fructoselysine 6-phosphate; Sucrose 6-phosphate; N-Acetylmuramic acid 6-phosphate; 2-O-(6-Phospho-alpha-mannosyl)-D-glycerate; D-Glucosaminate-6-phosphate; Glucoselysine; Glucoselysine-6-phosphate; N,N'-Diacetylchitobiose 6'-phosphate

## Related pathways
  Fructose and mannose metabolism
